# Fatty acid degradation - Ligilactobacillus agilis
KEGG pathway lagl00071
Organism: Ligilactobacillus agilis (Prokaryotes > Bacteria > Bacilli > Ligilactobacillus)
Projected from a reference pathway through KEGG orthologs, so not all of it need apply to this organism.
Class: Metabolism > Lipid metabolism

Reactions
- 3-Oxohexanoyl-CoA <=> Butanoyl-CoA + Acetyl-CoA. Acetyl-CoA + Butanoyl-CoA <=> CoA + 3-Oxohexanoyl-CoA (R01177, EC 2.3.1.9). Catalysed by acetyl-CoA C-acetyltransferase: BEN83_08700.
- Acetoacetyl-CoA <=> Acetyl-CoA. 2 Acetyl-CoA <=> CoA + Acetoacetyl-CoA (R00238, EC 2.3.1.9). Catalysed by acetyl-CoA C-acetyltransferase: BEN83_08700.
